A KEGG organism pathway
Organism: Roseinatronobacter bogoriensis subsp. barguzinensis (Prokaryotes > Bacteria > Alphaproteobacteria > Roseinatronobacter)
Genes are placed on KEGG's reference pathway by orthology. The organism may not use every step.

[Reaction sequence 1]
Step 1: L-Tyrosine <=> 3-(4-Hydroxyphenyl)pyruvate. L-Tyrosine + 2-Oxoglutarate <=> 3-(4-Hydroxyphenyl)pyruvate + L-Glutamate (R00734, EC 2.6.1.1, 2.6.1.9). Catalysed by aspartate aminotransferase: BG454_13795; aspartate aminotransferase: BG454_14315; histidinol-phosphate aminotransferase: BG454_01245, BG454_14795.
Step 2: 3-(4-Hydroxyphenyl)pyruvate => Homogentisate. 3-(4-Hydroxyphenyl)pyruvate + Oxygen <=> Homogentisate + CO2 (R02521, EC 1.13.11.27). Catalysed by 4-hydroxyphenylpyruvate dioxygenase: hppD (BG454_00160).
Step 3: Homogentisate => 4-Maleylacetoacetate. Homogentisate + Oxygen <=> 4-Maleylacetoacetate (R02519, EC 1.13.11.5). Catalysed by homogentisate 1,2-dioxygenase: BG454_02605.
Step 4: 4-Maleylacetoacetate <=> 4-Fumarylacetoacetate (R03181, EC 5.2.1.2). Catalysed by maleylacetoacetate isomerase: maiA (BG454_02600).
Step 5: 4-Fumarylacetoacetate => Acetoacetate + Fumarate. Acetoacetate + Fumarate <=> 4-Fumarylacetoacetate + H2O (R01364, EC 3.7.1.2). Catalysed by fumarylacetoacetase: fahA (BG454_02615).

[Further reactions]
* 3-Fumarylpyruvate => Pyruvate + Fumarate. 3-Fumarylpyruvate + H2O <=> Fumarate + Pyruvate (R01085, EC 3.7.1.20). Catalysed by fumarylpyruvate hydrolase: BG454_05470.
* 2,4-Dihydroxyhept-2-enedioate => Succinate semialdehyde. Succinate semialdehyde + Pyruvate <=> 2,4-Dihydroxyhept-2-enedioate (R01647, EC 4.1.2.52). Catalysed by 4-hydroxy-2-oxoheptanedioate aldolase: BG454_16925.
* Succinate semialdehyde => Succinate. Succinate semialdehyde + NAD+ + H2O <=> Succinate + NADH + H+ (R00713, EC 1.2.1.16). Catalysed by succinate-semialdehyde dehydrogenase / glutarate-semialdehyde dehydrogenase: gabD (BG454_14680), BG454_02545.
* Succinate semialdehyde => Succinate. Succinate semialdehyde + NADP+ + H2O <=> Succinate + NADPH + H+ (R00714, EC 1.2.1.16, 1.2.1.79). Catalysed by succinate-semialdehyde dehydrogenase / glutarate-semialdehyde dehydrogenase: gabD, BG454_02545.
* 3,4-Dihydroxyphenylethyleneglycol <=> 3,4-Dihydroxymandelaldehyde. 3,4-Dihydroxyphenylethyleneglycol + NAD+ <=> 3,4-Dihydroxymandelaldehyde + NADH + H+ (R04880, EC 1.1.1.1). Catalysed by S-(hydroxymethyl)glutathione dehydrogenase / alcohol dehydrogenase: BG454_14475.

Name of this pathway: Tyrosine metabolism - Roseinatronobacter bogoriensis subsp. barguzinensis
KEGG pathway rbg00350
Class: Metabolism > Amino acid metabolism
